Organism: Streptococcus penaeicida. Proteins placed by automatic annotation (unreviewed entries).

Sub-pathway: UDP-N-acetyl-alpha-D-glucosamine from N-acetyl-alpha-D-glucosamine 1-phosphate
Step 1 of 1: UDP-N-acetylglucosamine diphosphorylase (EC 2.7.7.23); glucosamine-1-phosphate N-acetyltransferase (EC 2.3.1.157). Genes: glmU (AT575_06275, A0A2N8LBH9)
  N-acetyl-alpha-D-glucosamine 1-phosphate + UTP + H(+) = UDP-N-acetyl-alpha-D-glucosamine + diphosphate [RHEA:13509]
  alpha-D-glucosamine 1-phosphate + acetyl-CoA = N-acetyl-alpha-D-glucosamine 1-phosphate + CoA + H(+) [RHEA:13725]

Pathway: UDP-N-acetyl-alpha-D-glucosamine biosynthesis (nucleotide-sugar biosynthesis) in Streptococcus penaeicida.
